A KEGG organism pathway
Organism: Georgenia phoenicis (Prokaryotes > Bacteria > Actinomycetota > Georgenia)
Projected from a reference pathway through KEGG orthologs, so not all of it need apply to this organism.
Only part of this genome's gene assignments is listed here.

## Reactions
- dTDP-glucose => dTDP-4-oxo-6-deoxy-D-glucose. dTDP-glucose <=> dTDP-4-oxo-6-deoxy-D-glucose + H2O (R06513, EC 4.2.1.46). Catalysed by dTDP-glucose 4,6-dehydratase: rfbB (AA0005_15460).

This pathway is Acarbose and validamycin biosynthesis - Georgenia phoenicis.
KEGG pathway gpe00525
Class: Metabolism > Biosynthesis of other secondary metabolites
